MapMan bin: Protein modification > glycosylation > O-linked glycosylation > serine/threonine O-linked glycosylation
Species: Marchantia polymorpha
Database: MapMan bin assignment (PLAZA 5.0)
Identifier: 18.1.2.2
Parent bin: Protein modification > glycosylation > O-linked glycosylation
Child terms with annotated genes: Protein modification > glycosylation > O-linked glycosylation > serine/threonine O-linked glycosylation > O-fucosyltransferase (SPY) (1); Protein modification > glycosylation > O-linked glycosylation > serine/threonine O-linked glycosylation > N-acetylglucosamine transferase (SEC) (1)

Protein modification > glycosylation > O-linked glycosylation > serine/threonine O-linked glycosylation > O-fucosyltransferase (SPY) (1):
Mapoly0020s0107

Protein modification > glycosylation > O-linked glycosylation > serine/threonine O-linked glycosylation > N-acetylglucosamine transferase (SEC) (1):
Mapoly0034s0037
